Organism: Streptococcus ictaluri 707-05. Proteins placed by automatic annotation (unreviewed entries).

Sub-pathway: CoA from (R)-pantothenate
Step 1 of 5: pantothenate kinase (EC 2.7.1.33). Genes: coaA (STRIC_1134, G5K2W6)
  (R)-pantothenate + ATP = (R)-4'-phosphopantothenate + ADP + H(+) [RHEA:16373]
Step 4 of 5: pantetheine-phosphate adenylyltransferase (EC 2.7.7.3). Genes: coaD (STRIC_0279, G5K103)
  (R)-4'-phosphopantetheine + ATP + H(+) = 3'-dephospho-CoA + diphosphate [RHEA:19801]
Step 5 of 5: dephospho-CoA kinase (EC 2.7.1.24). Genes: coaE (STRIC_2355, G5K1U7)
  3'-dephospho-CoA + ATP = ADP + CoA + H(+) [RHEA:18245]

Pathway: coenzyme A biosynthesis (cofactor biosynthesis) in Streptococcus ictaluri 707-05.
